One subsystem of EMBL GEMs Pseudoclavibacter helvolus G8, a genome-scale metabolic model of Pseudoclavibacter helvolus G8: 5 reactions and 5 genes.
The model file names no subsystems; reactions are grouped by the subsystem or pathway that their identifiers have in BiGG, VMH, KEGG or MetaCyc, so a group may be only a fragment of its pathway.

1. Aldehyde dehydrogenase  formaldehyde  NAD, EC 1.2.1.46
   Formaldehyde + H2O + NAD+ => Formate + 2 H+ + NADH  (cytosol)
   Genes: WP_068478192.1 or WP_068482403.1 or WP_068482564.1

2. BMNMSHS
   Mycothiol (reduced) + Bimane => 2 H+ + Bimane conjugated mycothiol (mtb)  (cytosol)

3. Cys-1D-myo-inositol 2-deoxy-D-glucopyranoside synthase
   ATP + L-Cysteine + 1D-myo-inositol 2-deoxy-D-glucopyranoside => AMP + 2 H+ + Diphosphate + Cys-1D-myo-inositol 2-deoxy-D-glucopyranoside  (cytosol)
   Genes: WP_068482019.1

4. MYCTR
   NADP+ + 2 Mycothiol (reduced) <=> H+ + NADPH + Mycothiol (oxidized - dimer)  (cytosol)
   Genes: WP_068493304.1

5. MYCTR2
   Oxidized glutathione + 2 Mycothiol (reduced) <=> 2 Reduced glutathione + Mycothiol (oxidized - dimer)  (cytosol)
   Genes: WP_068493304.1

Genes: WP_068478192.1, WP_068482403.1, WP_068482564.1, WP_068482019.1, WP_068493304.1

Subsystem: Redox Metabolism